Pyruvate oxidation in Cupidesulfovibrio liaohensis KPS

Genome GCF_031326125.1 (Thermodesulfobacteriota); 5 of 10 orthologous groups present.

- PorA, Pyruvate:ferredoxin oxidoreductase or related 2-oxoacid:ferredoxin oxidoreductase, alpha subunit (COG0674; EC 1.2.7.1): KPS_RS01110 (WP_309541673.1, 563 aa), KPS_RS03620 (WP_309542077.1, 382 aa), KPS_RS10520 (WP_309540230.1, 1215 aa), KPS_RS11470 (WP_309540387.1, 361 aa)
  2 oxidized [2Fe-2S]-[ferredoxin] + pyruvate + CoA = 2 reduced [2Fe-2S]-[ferredoxin] + acetyl-CoA + CO2 + H(+)
- PorB, Pyruvate:ferredoxin oxidoreductase or related 2-oxoacid:ferredoxin oxidoreductase, beta subunit (COG1013; EC 1.2.7.1): KPS_RS01115 (WP_309541674.1, 283 aa), KPS_RS03625 (WP_309542078.1, 277 aa), KPS_RS10520 (WP_309540230.1, 1215 aa), KPS_RS11475 (WP_190244991.1, 263 aa)
  2 oxidized [2Fe-2S]-[ferredoxin] + pyruvate + CoA = 2 reduced [2Fe-2S]-[ferredoxin] + acetyl-CoA + CO2 + H(+)
- PorG, Pyruvate:ferredoxin oxidoreductase or related 2-oxoacid:ferredoxin oxidoreductase, gamma subunit (COG1014; EC 1.2.7.1): KPS_RS01110 (WP_309541673.1, 563 aa), KPS_RS03630 (WP_309542079.1, 207 aa), KPS_RS03650 (WP_309542082.1, 201 aa), KPS_RS10520 (WP_309540230.1, 1215 aa), KPS_RS11480 (WP_309540388.1, 180 aa)
  2 oxidized [2Fe-2S]-[ferredoxin] + pyruvate + CoA = 2 reduced [2Fe-2S]-[ferredoxin] + acetyl-CoA + CO2 + H(+)
- PflD, Pyruvate-formate lyase (COG1882; EC 2.3.1.54): KPS_RS00245 (WP_309541557.1, 831 aa)
  formate + acetyl-CoA = pyruvate + CoA
- PDC1, TPP-dependent 2-oxoacid decarboxylase, includes indolepyruvate decarboxylase (COG3961; EC 4.1.1.1): KPS_RS00190 (WP_309541547.1, 360 aa)
  a 2-oxocarboxylate + H(+) = an aldehyde + CO2
Not found in this genome: AcoB (COG0022), AceF (COG0508), AcoA (COG1071), PorD (COG1144), AceE (COG2609)
